MITF-M-regulated melanocyte development

Organism: Plasmodium falciparum
Source: Reactome R-PFA-9730414

Inferred computationally, by protein orthology, from the curated human pathway; names of forms and residue numbers follow that pathway's proteins.

PMID: 31123060, 18786412, 34021746, 16162175, 25670789, 38078014, 23207919, 27428965, 32846025, 19837037, 19895547

Part of: Developmental Biology
Child pathways:
- Transcriptional and post-translational regulation of MITF-M expression and activity

Genes (sub-pathways included) (1): Q8IDJ8